A KEGG organism pathway
Organism: Sphingobacterium spiritivorum (Prokaryotes > Bacteria > Bacteroidota > Sphingobacterium)
Projected from a reference pathway through KEGG orthologs, so not all of it need apply to this organism.

## Reaction sequence 1
Step 1: Chorismate => 3-[(1-Carboxyvinyl)oxy]benzoate. Chorismate <=> 3-[(1-Carboxyvinyl)oxy]benzoate + H2O (R10666, EC 4.2.1.151). Catalysed by chorismate dehydratase: I6J01_13810.
Step 2: 3-[(1-Carboxyvinyl)oxy]benzoate => 6-Amino-6-deoxyfutalosine. S-Adenosyl-L-methionine + 3-[(1-Carboxyvinyl)oxy]benzoate + H2O <=> 6-Amino-6-deoxyfutalosine + L-Methionine + HCO3- (R10667, EC 2.5.1.120). Catalysed by aminodeoxyfutalosine synthase: mqnE (I6J01_13800).
Step 3: 6-Amino-6-deoxyfutalosine => Futalosine. 6-Amino-6-deoxyfutalosine + H2O <=> Futalosine + Ammonia (R10695, EC 3.5.4.40). Catalysed by aminodeoxyfutalosine deaminase: I6J01_10230.
Step 4: Futalosine => Dehypoxanthine futalosine. Futalosine + H2O <=> Dehypoxanthine futalosine + Hypoxanthine (R08587, EC 3.2.2.26). Catalysed by futalosine hydrolase: mqnB (I6J01_08020).
Step 5: Dehypoxanthine futalosine => Cyclic dehypoxanthine futalosine. Dehypoxanthine futalosine + S-Adenosyl-L-methionine <=> Cyclic dehypoxanthine futalosine + 5'-Deoxyadenosine + L-Methionine (R08588, EC 1.21.98.1). Catalysed by cyclic dehypoxanthinyl futalosine synthase: I6J01_18110.
Step 6: Cyclic dehypoxanthine futalosine => 1,4-Dihydroxy-6-naphthoate. Cyclic dehypoxanthine futalosine <=> 1,4-Dihydroxy-6-naphthoate + Glycerone (R08589, EC 4.1.99.29). Catalysed by 5,8-dihydroxy-2-naphthoate synthase: I6J01_08250.

## Further reactions
  1,4-Dihydroxy-2-naphthoyl-CoA => 1,4-Dihydroxy-2-naphthoate. 1,4-Dihydroxy-2-naphthoyl-CoA + H2O <=> 1,4-Dihydroxy-2-naphthoate + CoA (R07262, EC 3.1.2.28). Catalysed by 1,4-dihydroxy-2-naphthoyl-CoA hydrolase: I6J01_06855.
  4-Hydroxybenzoate + all-trans-Polyprenyl diphosphate => 4-Hydroxy-3-polyprenylbenzoate. all-trans-Polyprenyl diphosphate + 4-Hydroxybenzoate <=> 4-Hydroxy-3-polyprenylbenzoate + Diphosphate (R05000, EC 2.5.1.39). Catalysed by 4-hydroxybenzoate polyprenyltransferase: I6J01_15735.
  2-Methoxy-6-all-trans-polyprenyl-1,4-benzoquinol => 5-Methoxy-2-methyl-3-(all-trans-polyprenyl)benzene-1,4-diol. S-Adenosyl-L-methionine + 2-Methoxy-6-all-trans-polyprenyl-1,4-benzoquinol <=> S-Adenosyl-L-homocysteine + 5-Methoxy-2-methyl-3-(all-trans-polyprenyl)benzene-1,4-diol (R09737, EC 2.1.1.201). Catalysed by demethylmenaquinone methyltransferase / 2-methoxy-6-polyprenyl-1,4-benzoquinol methylase: ubiE (I6J01_13175).
  Demethylmenaquinol => Menaquinol. Demethylmenaquinol + S-Adenosyl-L-methionine <=> Menaquinol + S-Adenosyl-L-homocysteine (R09736, EC 2.1.1.163). Catalysed by demethylmenaquinone methyltransferase / 2-methoxy-6-polyprenyl-1,4-benzoquinol methylase: ubiE.
  4-Hydroxy-3-polyprenylbenzoate => 2-Polyprenylphenol. 2-Polyprenylphenol + CO2 <=> 4-Hydroxy-3-polyprenylbenzoate (R04985, EC 4.1.1.98). Catalysed by 4-hydroxy-3-polyprenylbenzoate decarboxylase: I6J01_13235; flavin prenyltransferase: I6J01_16000.
  3-(4-Hydroxyphenyl)pyruvate => Homogentisate. 3-(4-Hydroxyphenyl)pyruvate + Oxygen <=> Homogentisate + CO2 (R02521, EC 1.13.11.27). Catalysed by 4-hydroxyphenylpyruvate dioxygenase: hppD (I6J01_10925).
  2-Polyprenyl-6-methoxy-1,4-benzoquinone + S-Adenosyl-L-methionine <=> 2-Polyprenyl-3-methyl-6-methoxy-1,4-benzoquinone + S-Adenosyl-L-homocysteine (R08774). Catalysed by demethylmenaquinone methyltransferase / 2-methoxy-6-polyprenyl-1,4-benzoquinol methylase: ubiE.

The pathway described above: Ubiquinone and other terpenoid-quinone biosynthesis - Sphingobacterium spiritivorum
KEGG pathway sspi00130
Class: Metabolism > Metabolism of cofactors and vitamins

Ubiquinone (UQ), also called coenzyme Q, and plastoquinone (PQ) are electron carriers in oxidative phosphorylation and photosynthesis, respectively. The quinoid nucleus of ubiquinone is derived from the shikimate pathway; 4-hydroxybenzoate is directly formed from chorismate in bacteria, while it can be formed from either chorismate or tyrosine in yeast. The following biosynthesis of terpenoid moiety involves reactions of prenylation, decarboxylation, and three hydroxylations alternating with three methylations. The order of these reactions are somewhat different between bacteria and yeast. Phylloquinone (vitamin K1), menaquinone (vitamin K2), and tocopherol (vitamin E) are fat-soluble vitamins. Phylloquinone is a compound present in all photosynthetic plants serving as a cofactor for photosystem I-mediated electron transport. Menaquinone is an obligatory component of the electron-transfer pathway in bacteria.

## Modules complete in this genome
  Menaquinone biosynthesis, futalosine pathway (M00930)
